Bacterial secretion system - Leucobacter coleopterorum
KEGG pathway leb03070
Organism: Leucobacter coleopterorum (Prokaryotes > Bacteria > Actinomycetota > Leucobacter)
Projected from a reference pathway through KEGG orthologs, so not all of it need apply to this organism.
Only part of this genome's gene assignments is listed here.
Class: Environmental Information Processing > Membrane transport

Gram-negative bacteria secrete a wide range of proteins whose functions include biogenesis of organelles, such as pilli and flagella, nutrient acquisition, virulence, and efflux of drugs and other toxins. Six distinct secretion systems have been shown to mediate protein export through the inner and outer membranes of Gram-negative bacteria. These pathways are highly conserved throughout the Gram-negative bacterial species. In Gram-positive bacteria, secreted proteins are commonly translocated across the single membrane by the Sec pathway or the two-arginine (Tat) pathway.

Genes
* secA (G7066_13070): preprotein translocase subunit SecA [K03070; EC 7.4.2.8]
* secD (G7066_07780): preprotein translocase subunit SecD [K03072]
* secE (G7066_13700): preprotein translocase subunit SecE [K03073]
* secF (G7066_07775): preprotein translocase subunit SecF [K03074]
* secG (G7066_07005): preprotein translocase subunit SecG [K03075]
* secY (G7066_04790): preprotein translocase subunit SecY [K03076]
* ffh (G7066_08010): signal recognition particle subunit SRP54 [K03106; EC 3.6.5.4]
* ftsY (G7066_08015): fused signal recognition particle receptor [K03110]
* tatA (G7066_03675): sec-independent protein translocase protein TatA [K03116]
* tatA (G7066_03680): sec-independent protein translocase protein TatA [K03116]
* tatC (G7066_06680): sec-independent protein translocase protein TatC [K03118]
* yajC (G7066_07785): preprotein translocase subunit YajC [K03210]
